# Cell division > DNA replication > initiation > GINS DNA replication fork maintenance complex

Organism: Solanum lycopersicum
Source: MapMan bin assignment (MapMan store resource 539)

Cell division > DNA replication > initiation > GINS DNA replication fork maintenance complex > component PSF1 (1):
LOC101252021

Cell division > DNA replication > initiation > GINS DNA replication fork maintenance complex > component PSF2 (1):
LOC101265438

Cell division > DNA replication > initiation > GINS DNA replication fork maintenance complex > component PSF3 (1):
LOC101265731

Cell division > DNA replication > initiation > GINS DNA replication fork maintenance complex > component SLD5 (1):
- LOC101252143 (DNA replication complex GINS protein SLD5)

Identifier: 13.1.2.5
Parent bin: Cell division > DNA replication > initiation
Child terms with annotated genes: Cell division > DNA replication > initiation > GINS DNA replication fork maintenance complex > component PSF1 (1); Cell division > DNA replication > initiation > GINS DNA replication fork maintenance complex > component PSF2 (1); Cell division > DNA replication > initiation > GINS DNA replication fork maintenance complex > component PSF3 (1); Cell division > DNA replication > initiation > GINS DNA replication fork maintenance complex > component SLD5 (1)
